Organism: Bos taurus
EC: 2.3.1.13; 2.3.1.71

Function:
Mitochondrial acyltransferase which transfers an acyl group to the N-terminus of glycine and glutamine, although much less efficiently. Can conjugate a multitude of substrates to form a variety of N-acylglycines, thereby detoxify xenobiotics, such as benzoic acid or salicylic acid, and endogenous organic acids, such as isovaleric acid.

Reactions catalysed:
Phenylacetyl-CoA + L-Glutamine => Phenylacetylglutamine + Coenzyme A

Enzyme or complex: Glycine N-acyltransferase (GLYAT, UniProt O46686)